Organism: Mycoplasmopsis alligatoris A21JP2. Proteins placed by automatic annotation (unreviewed entries).

Sub-pathway: FAD from FMN
Step 1 of 1: FAD synthase (EC 2.7.7.2). Genes: MALL_0316 (D4XWW1)
  FMN + ATP + H(+) = FAD + diphosphate [RHEA:17237]

Pathway: FAD biosynthesis (cofactor biosynthesis) in Mycoplasmopsis alligatoris A21JP2.
